L-cysteine biosynthesis in Dyella tabacisoli

Class: Amino-acid biosynthesis. Proteins placed by automatic annotation (unreviewed entries).

Sub-pathway: L-cysteine from L-serine
Step 1 of 2. Genes: DVJ77_12260 (A0A369UKN6)
  succinyl-CoA + L-serine = O-succinyl-L-serine + CoA [RHEA:52820]
Step 2 of 2: cysteine synthase (EC 2.5.1.47). Genes: cysK (DVJ77_12840, A0A369UKB8)
  O-acetyl-L-serine + hydrogen sulfide = L-cysteine + acetate [RHEA:14829]
